Organism: Tripterygium wilfordii
Source: MapMan bin assignment (PLAZA 5.0)

Phosphoenolpyruvate (PEP) carboxylase activity (9):
TWI56G0471, TWI53G0273, TWI73G1261, TWI09G1030, TWI31G0281, TWI38G1966, TWI53G0674, TWI59G0451, TWI38G1567

NAD-dependent malate dehydrogenase (3):
TWI53G2054, TWI14G1055, TWI09G0596

MapMan bin: Photosynthesis > CAM/C4 photosynthesis
Identifier: 1.4
Parent bin: Photosynthesis
Child terms with annotated genes: Photosynthesis > CAM/C4 photosynthesis > phosphoenolpyruvate (PEP) carboxylase activity (9); Photosynthesis > CAM/C4 photosynthesis > NAD-dependent malate dehydrogenase (3)
